Organism: Homo sapiens
Evidence: text mining, prediction, high-throughput screens or automatic expansion of pathway diagrams; not curated as such by hand

Text-mined or predicted regulation:
- Transcription factors without a cited paper, each regulates transcription of [this gene product]: CEBPA, EGR1 [JASPAR, PAZAR, DoRothEA confidence C]; CTCF, FOXA1, GATA2, STAT1, TAL1, TP53 [PAZAR, DoRothEA confidence D]; E2F1 [RegNetwork, TRED, DoRothEA confidence D]; PAX8, TERF2, XBP1 [ReMap, DoRothEA confidence D]

Target: ARHGAP20
Identifier: Q9P2F6
Protein name: Rho GTPase-activating protein 20